One subsystem of EMBL GEMs Streptobacillus felis 131000547, a genome-scale metabolic model of Streptobacillus felis 131000547: 3 reactions and 1 gene.
The model file names no subsystems; reactions are grouped by the subsystem or pathway that their identifiers have in BiGG, VMH, KEGG or MetaCyc, so a group may be only a fragment of its pathway.

1. Adenylate kinase (d form)
   DAMP + DATP <-> 2 DADP  (cytosol)
   Genes: WP_067323045.1

2. Adenylate kinase
   CMP + CTP <-> 2 CDP  (cytosol)

3. Adenylate kinase
   CTP + DCMP <-> CDP + DCDP  (cytosol)

Subsystem: Nucleotides